A KEGG organism pathway
Organism: Streptomyces atratus (Prokaryotes > Bacteria > Actinomycetota > Streptomyces)
Projected from a reference pathway through KEGG orthologs, so not all of it need apply to this organism.

## Genes
- C5746_11195: anthranilate synthase component I [K01657; EC 4.1.3.27]
- C5746_11600: 3-deoxy-7-phosphoheptulonate synthase class II [K01626; EC 2.5.1.54]
- C5746_11605: phenazine-specific anthranilate synthase component I [K13063; EC 2.6.1.86]
- C5746_31245: DNA-binding response regulator [K07667]
- C5746_18965: glutamate decarboxylase [K01580; EC 4.1.1.15]
- C5746_10900: branched chain amino acid ABC transporter substrate-binding protein [K01999]
- C5746_12770: amino acid ABC transporter substrate-binding protein [K01999]
- C5746_23740: hypothetical protein [K01999]
- C5746_10905: branched-chain amino acid ABC transporter permease [K01997]
- C5746_12785: branched-chain amino acid ABC transporter permease [K01997]
- C5746_10910: branched-chain amino acid ABC transporter permease [K01998]
- C5746_12790: branched-chain amino acid ABC transporter permease [K01998]
- C5746_10915: ABC transporter ATP-binding protein [K01995]
- C5746_12775: ABC transporter ATP-binding protein [K01995]
- C5746_10920: ABC transporter ATP-binding protein [K01996]
- C5746_12780: ABC transporter ATP-binding protein [K01996]
- C5746_22815: peptidase M4 family protein [K20273]
- C5746_34710: long-chain fatty acid--CoA ligase [K01897; EC 6.2.1.3]
- C5746_38170: long-chain-fatty-acid--CoA ligase [K01897; EC 6.2.1.3]
- C5746_38425: long-chain fatty acid--CoA ligase [K01897; EC 6.2.1.3]
- C5746_03085: acyl-CoA synthetase [K01897; EC 6.2.1.3]
- C5746_11680: long-chain fatty acid--CoA ligase [K01897; EC 6.2.1.3]
- C5746_13785: long-chain fatty acid--CoA ligase [K01897; EC 6.2.1.3]
- C5746_18095: long-chain fatty acid--CoA ligase [K01897; EC 6.2.1.3]
- C5746_28935: long-chain fatty acid--CoA ligase [K01897; EC 6.2.1.3]
- C5746_19240: Crp/Fnr family transcriptional regulator [K10914]
- C5746_24690: transcriptional regulator [K10914]
- ribD (C5746_07640): bifunctional diaminohydroxyphosphoribosylaminopyrimidine deaminase/5-amino-6-(5-phosphoribosylamino)uracil reductase RibD [K11752; EC 3.5.4.26, 1.1.1.193]
- C5746_27025: peptide ABC transporter substrate-binding protein [K15580]
- C5746_27075: peptide ABC transporter substrate-binding protein [K15580]
- C5746_27030: ABC transporter permease [K15581]
- C5746_27080: ABC transporter permease [K15581]
- C5746_27035: peptide ABC transporter permease [K15582]
- C5746_27085: peptide ABC transporter permease [K15582]
- C5746_27040: methionine ABC transporter ATP-binding protein [K15583]
- C5746_27090: methionine ABC transporter ATP-binding protein [K15583]
- C5746_27045: peptide ABC transporter ATP-binding protein [K10823]
- C5746_27095: peptide ABC transporter ATP-binding protein [K10823]
- C5746_30405: ABC transporter substrate-binding protein [K02035]
- C5746_36470: ABC transporter substrate-binding protein [K02035]
- C5746_37285: ABC transporter substrate-binding protein [K02035]
- C5746_37440: hypothetical protein [K02035]
- C5746_38090: peptide ABC transporter substrate-binding protein [K02035]
- C5746_39600: ABC transporter substrate-binding protein [K02035]
- C5746_07100: peptide-binding protein [K02035]
- C5746_08775: peptide-binding protein [K02035]
- C5746_10275: ABC transporter substrate-binding protein [K02035]
- C5746_27010: hypothetical protein [K02035]
- C5746_29050: peptide ABC transporter substrate-binding protein [K02035]
- C5746_27380: ABC transporter substrate-binding protein [K02035]
- C5746_30400: ABC transporter permease [K02033]
- C5746_36465: ABC transporter permease [K02033]
- C5746_37290: ABC transporter permease [K02033]
- C5746_37445: ABC transporter permease [K02033]
- C5746_38085: ABC transporter permease [K02033]
- C5746_39595: ABC transporter permease [K02033]
- C5746_07045: hypothetical protein [K02033]
- C5746_27390: ABC transporter permease [K02033]
- C5746_29055: ABC transporter permease [K02033]
- C5746_30395: ABC transporter permease [K02034]
- C5746_36460: ABC transporter permease [K02034]
- C5746_37295: peptide ABC transporter ATP-binding protein [K02031, K02034]
- C5746_37450: ABC transporter permease [K02034]
- C5746_38080: ABC transporter permease [K02034]
- C5746_39590: peptide ABC transporter ATP-binding protein [K02031, K02034]
- C5746_27070: ABC transporter permease [K02034]
- C5746_27385: peptide ABC transporter permease [K02034]
- C5746_29045: peptide ABC transporter permease [K02034]
- C5746_30390: dipeptide/oligopeptide/nickel ABC transporter ATP-binding protein [K02031]
- C5746_36455: ABC transporter ATP-binding protein [K02031]
- C5746_37455: ABC transporter ATP-binding protein [K02031]
- C5746_38075: ABC transporter ATP-binding protein [K02031]
- C5746_06430: ABC transporter ATP-binding protein [K02031]
- C5746_27055: peptide ABC transporter ATP-binding protein [K02031]
- C5746_27395: ABC transporter ATP-binding protein [K02031, K02032]
- C5746_29060: dipeptide/oligopeptide/nickel ABC transporter ATP-binding protein [K02031]
- C5746_37300: ABC transporter ATP-binding protein [K02032]
- C5746_37460: ABC transporter ATP-binding protein [K02032]
- C5746_39585: ABC transporter ATP-binding protein [K02032]
- C5746_27050: dipeptide/oligopeptide/nickel ABC transporter ATP-binding protein [K02032]
- C5746_29065: peptide ABC transporter ATP-binding protein [K02032]
- C5746_06425: ABC transporter ATP-binding protein [K02032]
- C5746_15425: hypothetical protein [K03217]
- C5746_20810: membrane protein insertase YidC [K03217]
- C5746_34610: protein translocase subunit SecD [K12257]
- C5746_24615: preprotein translocase subunit SecE [K03073]
- C5746_10565: preprotein translocase subunit SecG [K03075]
- C5746_24845: preprotein translocase subunit SecY [K03076]
- yajC (C5746_08025): preprotein translocase subunit YajC [K03210]
- C5746_16370: preprotein translocase subunit SecA [K03070; EC 7.4.2.8]
- C5746_29790: signal recognition particle-docking protein FtsY [K03110]
- C5746_29820: signal recognition particle protein [K03106; EC 3.6.5.4]
- C5746_35085: phospholipase C, phosphocholine-specific [K01114; EC 3.1.4.3]
- C5746_29225: phospholipase C, phosphocholine-specific [K01114; EC 3.1.4.3]

## Compounds on the reference map, across all species
Oxygen; Orthophosphate; Sulfate; Succinate semialdehyde; 4-Aminobutanoate; L-Noradrenaline; L-Adrenaline; L-Fucose; N-Butyryl-L-homoserine lactone; N-(3-Oxooctanoyl)homoserine lactone; N-Heptanoylhomoserine lactone; N-(3-Hydroxy-7-cis-tetradecenoyl)homoserine lactone; 2-Heptyl-3-hydroxy-quinolone; AI-2; 3',5'-Cyclic diGMP; CAI-1; N-Acyl-L-homoserine lactone; cis-11-Methyl-2-dodecenoic acid; 2-Heptyl-4(1H)-quinolone; N-(4-Coumaroyl)-L-homoserine lactone; (4S)-4-Hydroxy-5-phosphooxypentane-2,3-dione; N-(3-Hydroxybutanoyl)-L-homoserine lactone; N-Hexanoyl-L-homoserine lactone; N-(3-Oxohexanoyl)-L-homoserine lactone; N-Octanoyl-L-homoserine lactone; N-3-Hydroxyoctanoyl-L-homoserine lactone; N-3-Oxo-dodecanoyl-L-homoserine lactone; cis-2-Dodecenoic acid; AIP-1; CSP; CSP; Blp; SHP2; SHP3; cCF10; iCF10; cAD1; iAD1; ComX pheromone; PhrA pentapeptide; PhrC pentapeptide; PhrE pentapeptide; PhrF pentapeptide; PhrG pentapeptide; PhrH pentapeptide; PhrK pentapeptide; NprX peptide; PapR peptide; AIP-2; AIP-3; AIP-4; AgrD peptide; AgrD1 peptide; GBAP; R-THMF

This pathway is Quorum sensing - Streptomyces atratus.
KEGG pathway sata02024
Class: Cellular Processes > Cellular community - prokaryotes

Quorum sensing (QS) is a regulatory system that allows bacteria to share information about cell density and adjust gene expression accordingly. All QS bacteria produce and release chemical signal molecules called autoinducers (AIs) that increase in concentration as a function of cell density. The most commonly studied AIs belong to one of the following three categories: acylated homoserine lactones, also referred to as AI-1, used by Gram-negative bacteria; peptide signals, used by Gram-positive bacteria; and AI-2, used by both Gram-negative and Gram-positive bacteria. QS can be divided into at least 4 steps: production of AIs by the bacterial cell; release of AIs, either actively or passively, into the surrounding environment; recognition of AIs by specific receptors; and leading to changes in gene regulation once they exceed a threshold concentration. The processes controlled by QS include virulence, competence, conjugation, antibiotic production, motility, sporulation, and biofilm formation.

## Related pathways
- Phenazine biosynthesis; Flagellar assembly
